Arginine and proline metabolism in unclassified Lachnospiraceae (metagenomic species pangenome msp_1501)
Subsystem of Gut microbiome atlas model msp_1501, a genome-scale metabolic model of unclassified Lachnospiraceae (metagenomic species pangenome msp_1501). It holds 19 reactions.
The model file names no subsystems; reactions are grouped by the subsystem or pathway that their identifiers have in BiGG, VMH, KEGG or MetaCyc, so a group may be only a fragment of its pathway.

1. L-Arginine carboxy-lyase, EC 4.1.1.19
   L-Arginine + H+ -> CO2 + Agmatine  (cytosol)

2. Agmatine iminohydrolase, EC 3.5.3.12
   H2O + Agmatine -> NH3 + N-Carbamoylputrescine  (cytosol)

3. N2-Acetyl-L-ornithine amidohydrolase, EC 3.5.1.14, 3.5.1.16
   H2O + N-Acetylornithine -> Acetate + Ornithine  (cytosol)

4. L-Ornithine carboxy-lyase, EC 4.1.1.17
   Ornithine + H+ -> CO2 + Putrescine  (cytosol)

5. Acetyl-CoA:alkane-alpha,omega-diamine N-acetyltransferase, EC 2.3.1.57
   Acetyl-CoA + Putrescine -> CoA + H+ + N-Acetylputrescine  (cytosol)

6. Carbamoyl-phosphate:L-ornithine carbamoyltransferase, EC 2.1.3.3
   Ornithine + Carbamoylphosphate -> Phosphate + 2 H+ + Citrulline  (cytosol)

7. L-Arginine,NADPH:oxygen oxidoreductase (nitric-oxide-forming), EC 1.14.13.39
   3 NADPH + 4 O2 + 2 L-Arginine + 3 H+ <-> 4 H2O + 3 NADP + 2 Citrulline + 2 NO  (cytosol)

8. N2-Acetyl-L-ornithine:L-glutamate N-acetyltransferase, EC 2.3.1.35
   L-Glutamate + N-Acetylornithine <-> Ornithine + N-Acetyl-L-glutamate  (cytosol)

9. ATP:N-acetyl-L-glutamate 5-phosphotransferase, EC 2.7.2.8
   ATP + H+ + N-Acetyl-L-glutamate <-> ADP + n-acetylglutamyl-phosphate  (cytosol)

10. N-Acetyl-L-glutamate-5-semialdehyde:NADP+ 5-oxidoreductase, EC 1.2.1.38
   NADP + Phosphate + 2-Acetamido-5-oxopentanoate <-> NADPH + n-acetylglutamyl-phosphate  (cytosol)

11. L-Proline:NAD+ 5-oxidoreductase, EC 1.5.1.2
   NAD + L-Proline <-> NADH + H+ + 1-Pyrroline-5-carboxylate  (cytosol)

12. L-Proline:NADP+ 5-oxidoreductase, EC 1.5.1.2
   NADP + L-Proline <-> NADPH + H+ + 1-Pyrroline-5-carboxylate  (cytosol)

13. N2-Acetyl-L-ornithine:2-oxoglutarate aminotransferase, EC 2.6.1.11
   2-Oxoglutarate + N-Acetylornithine <-> L-Glutamate + 2-Acetamido-5-oxopentanoate  (cytosol)

14. ATP:L-glutamate 5-phosphotransferase, EC 2.7.2.11
   ATP + L-Glutamate + H+ <-> ADP + L-Glutamyl 5-phosphate  (cytosol)

15. L-Glutamate-5-semialdehyde:NADP+ 5-oxidoreductase (phosphorylationg), EC 1.2.1.41
   NADP + Phosphate + L-Glutamate5-semialdehyde <-> NADPH + L-Glutamyl 5-phosphate  (cytosol)

16. Acetyl-CoA:L-glutamate N-acetyltransferase, EC 2.3.1.1
   Acetyl-CoA + L-Glutamate -> CoA + H+ + N-Acetyl-L-glutamate  (cytosol)

17. 4-Guanidinobutanamide amidohydrolase, EC 3.5.1.4
   H2O + 4-Guanidinobutanamide -> NH3 + 4-Guanidinobutanoate  (cytosol)

18. trans-4-Hydroxy-L-proline:NAD+ 5-oxidoreductase, EC 1.5.1.2, 1.5.1.12
   NAD + trans-4-Hydroxy-L-proline <-> NADH + H+ + 3-Hydroxy-L-1-pyrroline-5-carboxylate  (cytosol)

19. trans-4-Hydroxy-L-proline:NADP+ 5-oxidoreductase, EC 1.5.1.2, 1.5.1.12
   NADP + trans-4-Hydroxy-L-proline <-> NADPH + H+ + 3-Hydroxy-L-1-pyrroline-5-carboxylate  (cytosol)